Organism: Methylobacterium symbioticum. Proteins placed by automatic annotation (unreviewed entries).

Member: triose-phosphate isomerase (EC 5.3.1.1). Genes: tpiA (MET9862_03911, A0A509EFY6)
  D-glyceraldehyde 3-phosphate = dihydroxyacetone phosphate [RHEA:18585]
Member: phosphoenolpyruvate carboxykinase (ATP) (EC 4.1.1.49). Genes: pckA (MET9862_02263, A0A509EBQ6)
  oxaloacetate + ATP = phosphoenolpyruvate + ADP + CO2 [RHEA:18617]

Pathway: gluconeogenesis (carbohydrate biosynthesis) in Methylobacterium symbioticum.
